Methane metabolism in Chania multitudinisentens RB-25
Subsystem of KBase model GCF_000520015.2, a genome-scale metabolic model of Chania multitudinisentens RB-25. It holds 3 reactions and 5 genes.
The model file names no subsystems; reactions are grouped by the subsystem or pathway that their identifiers have in BiGG, VMH, KEGG or MetaCyc, so a group may be only a fragment of its pathway.

1. ATP:D-fructose-6-phosphate 1-phosphotransferase, EC 2.7.1.11
   ATP + D-fructose-6-phosphate ⇌ ADP + H+ + D-fructose-1,6-bisphosphate  (cytosol)
   Genes: Z042_RS04680

2. D-Fructose-1,6-bisphosphate 1-phosphohydrolase, EC 3.1.3.11
   H2O + D-fructose-1,6-bisphosphate → Phosphate + D-fructose-6-phosphate  (cytosol)
   Genes: Z042_RS04715 or Z042_RS01030

3. D-fructose-1,6-bisphosphate D-glyceraldehyde-3-phosphate-lyase (glycerone-phosphate-forming), EC 4.1.2.13
   D-fructose-1,6-bisphosphate ⇌ Glycerone-phosphate + Glyceraldehyde3-phosphate  (cytosol)
   Genes: Z042_RS09045 and Z042_RS10170